A KEGG organism pathway
Organism: Mumia sp. ZJ1417 (Prokaryotes > Bacteria > Actinomycetota > Mumia)
Genes are placed on KEGG's reference pathway by orthology. The organism may not use every step.

[Reactions]
  UDP-N-acetyl-alpha-D-glucosamine => UDP-N-acetyl-3-(1-carboxyvinyl)-D-glucosamine. Phosphoenolpyruvate + UDP-N-acetyl-alpha-D-glucosamine <=> UDP-N-acetyl-3-(1-carboxyvinyl)-D-glucosamine + Orthophosphate (R00660, EC 2.5.1.7). Catalysed by UDP-N-acetylglucosamine 1-carboxyvinyltransferase: H4N58_10215.
  UDP-N-acetyl-3-(1-carboxyvinyl)-D-glucosamine => UDP-N-acetylmuramate. UDP-N-acetylmuramate + NAD+ <=> UDP-N-acetyl-3-(1-carboxyvinyl)-D-glucosamine + NADH + H+ (R03191, EC 1.3.1.98). Catalysed by UDP-N-acetylmuramate dehydrogenase: H4N58_16770.
  UDP-N-acetylmuramate => UDP-N-acetylmuramoyl-L-alanine. ATP + UDP-N-acetylmuramate + L-Alanine <=> ADP + Orthophosphate + UDP-N-acetylmuramoyl-L-alanine (R03193, EC 6.3.2.8). Catalysed by UDP-N-acetylmuramate--alanine ligase: H4N58_07875.
  UDP-N-acetylmuramoyl-L-alanine => UDP-N-acetylmuramoyl-L-alanyl-D-glutamate. ATP + UDP-N-acetylmuramoyl-L-alanine + D-Glutamate <=> ADP + Orthophosphate + UDP-N-acetylmuramoyl-L-alanyl-D-glutamate (R02783, EC 6.3.2.9). Catalysed by UDP-N-acetylmuramoylalanine--D-glutamate ligase: H4N58_07860.
  UDP-N-acetylmuramoyl-L-alanyl-gamma-D-glutamyl-L-lysine + D-Alanyl-D-alanine => UDPMurNAc(oyl-L-Ala-D-gamma-Glu-L-Lys-D-Ala-D-Ala). ATP + UDP-N-acetylmuramoyl-L-alanyl-gamma-D-glutamyl-L-lysine + D-Alanyl-D-alanine <=> ADP + Orthophosphate + UDPMurNAc(oyl-L-Ala-D-gamma-Glu-L-Lys-D-Ala-D-Ala) (R04573, EC 6.3.2.10). Catalysed by UDP-N-acetylmuramoyl-tripeptide--D-alanyl-D-alanine ligase: murF (H4N58_07850).
  UDPMurNAc(oyl-L-Ala-D-gamma-Glu-L-Lys-D-Ala-D-Ala) + di-trans,poly-cis-Undecaprenyl phosphate => MurAc(oyl-L-Ala-D-gamma-Glu-L-Lys-D-Ala-D-Ala)-diphospho-undecaprenol. UDPMurNAc(oyl-L-Ala-D-gamma-Glu-L-Lys-D-Ala-D-Ala) + di-trans,poly-cis-Undecaprenyl phosphate <=> UMP + MurAc(oyl-L-Ala-D-gamma-Glu-L-Lys-D-Ala-D-Ala)-diphospho-undecaprenol (R05629, EC 2.7.8.13). Catalysed by phospho-N-acetylmuramoyl-pentapeptide-transferase: H4N58_07855.
  MurAc(oyl-L-Ala-D-gamma-Glu-L-Lys-D-Ala-D-Ala)-diphospho-undecaprenol => Undecaprenyl-diphospho-N-acetylmuramoyl-(N-acetylglucosamine)-L-alanyl-gamma-D-glutamyl-L-lysyl-D-alanyl-D-alanine. MurAc(oyl-L-Ala-D-gamma-Glu-L-Lys-D-Ala-D-Ala)-diphospho-undecaprenol + UDP-N-acetyl-alpha-D-glucosamine <=> Undecaprenyl-diphospho-N-acetylmuramoyl-(N-acetylglucosamine)-L-alanyl-gamma-D-glutamyl-L-lysyl-D-alanyl-D-alanine + UDP (R05662, EC 2.4.1.227). Catalysed by UDP-N-acetylglucosamine--N-acetylmuramyl-(pentapeptide) pyrophosphoryl-undecaprenol N-acetylglucosamine transferase: murG (H4N58_07870).
  UDP-N-acetylmuramoyl-L-alanyl-D-glutamate => UDP-N-acetylmuramoyl-L-alanyl-gamma-D-glutamyl-meso-2,6-diaminopimelate. ATP + UDP-N-acetylmuramoyl-L-alanyl-D-glutamate + meso-2,6-Diaminoheptanedioate <=> ADP + Orthophosphate + UDP-N-acetylmuramoyl-L-alanyl-gamma-D-glutamyl-meso-2,6-diaminopimelate (R02788, EC 6.3.2.13). Catalysed by UDP-N-acetylmuramoyl-L-alanyl-D-glutamate--2,6-diaminopimelate ligase: H4N58_07845.
  UDP-N-acetylmuramoyl-L-alanyl-gamma-D-glutamyl-meso-2,6-diaminopimelate + D-Alanyl-D-alanine => UDP-N-acetylmuramoyl-L-alanyl-D-glutamyl-6-carboxy-L-lysyl-D-alanyl-D-alanine. ATP + UDP-N-acetylmuramoyl-L-alanyl-gamma-D-glutamyl-meso-2,6-diaminopimelate + D-Alanyl-D-alanine <=> ADP + Orthophosphate + UDP-N-acetylmuramoyl-L-alanyl-D-glutamyl-6-carboxy-L-lysyl-D-alanyl-D-alanine (R04617, EC 6.3.2.10). Catalysed by UDP-N-acetylmuramoyl-tripeptide--D-alanyl-D-alanine ligase: murF.
  UDP-N-acetylmuramoyl-L-alanyl-D-glutamyl-6-carboxy-L-lysyl-D-alanyl-D-alanine + di-trans,poly-cis-Undecaprenyl phosphate => Undecaprenyl-diphospho-N-acetylmuramoyl-L-alanyl-D-glutamyl-meso-2,6-diaminopimeloyl-D-alanyl-D-alanine. UDP-N-acetylmuramoyl-L-alanyl-D-glutamyl-6-carboxy-L-lysyl-D-alanyl-D-alanine + di-trans,poly-cis-Undecaprenyl phosphate <=> UMP + Undecaprenyl-diphospho-N-acetylmuramoyl-L-alanyl-D-glutamyl-meso-2,6-diaminopimeloyl-D-alanyl-D-alanine (R05630, EC 2.7.8.13). Catalysed by phospho-N-acetylmuramoyl-pentapeptide-transferase: H4N58_07855.
  Undecaprenyl-diphospho-N-acetylmuramoyl-L-alanyl-D-glutamyl-meso-2,6-diaminopimeloyl-D-alanyl-D-alanine => Undecaprenyl-diphospho-N-acetylmuramoyl-(N-acetylglucosamine)-L-alanyl-D-glutamyl-meso-2,6-diaminopimeloyl-D-alanyl-D-alanine. Undecaprenyl-diphospho-N-acetylmuramoyl-L-alanyl-D-glutamyl-meso-2,6-diaminopimeloyl-D-alanyl-D-alanine + UDP-N-acetyl-alpha-D-glucosamine <=> Undecaprenyl-diphospho-N-acetylmuramoyl-(N-acetylglucosamine)-L-alanyl-D-glutamyl-meso-2,6-diaminopimeloyl-D-alanyl-D-alanine + UDP (R05032, EC 2.4.1.227). Catalysed by UDP-N-acetylglucosamine--N-acetylmuramyl-(pentapeptide) pyrophosphoryl-undecaprenol N-acetylglucosamine transferase: murG.
  UDP-N-acetyl-3-(1-carboxyvinyl)-D-glucosamine => UDP-N-acetylmuramate. UDP-N-acetylmuramate + NADP+ <=> UDP-N-acetyl-3-(1-carboxyvinyl)-D-glucosamine + NADPH + H+ (R03192, EC 1.3.1.98). Catalysed by UDP-N-acetylmuramate dehydrogenase: H4N58_16770.
  D-Alanine <=> D-Alanyl-D-alanine. ATP + 2 D-Alanine <=> ADP + Orthophosphate + D-Alanyl-D-alanine (R01150, EC 6.3.2.4). Catalysed by D-alanine-D-alanine ligase: H4N58_06975.
  trans,trans-Farnesyl diphosphate => di-trans,poly-cis-Undecaprenyl diphosphate. trans,trans-Farnesyl diphosphate + 8 Isopentenyl diphosphate <=> di-trans,poly-cis-Undecaprenyl diphosphate + 8 Diphosphate (R06447, EC 2.5.1.31). Catalysed by undecaprenyl diphosphate synthase: H4N58_06890.
  di-trans,poly-cis-Undecaprenyl diphosphate => di-trans,poly-cis-Undecaprenyl phosphate. di-trans,poly-cis-Undecaprenyl diphosphate + H2O <=> di-trans,poly-cis-Undecaprenyl phosphate + Orthophosphate (R05627, EC 3.6.1.27). Catalysed by undecaprenyl-diphosphatase: H4N58_10460.

[Other genes on the map]
  H4N58_00140: FtsW/RodA/SpoVE family cell cycle protein [K03588; EC 2.4.99.28]
  ftsW (H4N58_07865): putative lipid II flippase FtsW [K03588; EC 2.4.99.28]
  rodA (H4N58_06310): rod shape-determining protein RodA [K05837; EC 2.4.99.28]
  mrdA (H4N58_06305): penicillin-binding protein 2 [K05515; EC 3.4.16.4]
  H4N58_07840: penicillin-binding protein 2 [K03587; EC 3.4.16.4]
  H4N58_00135: penicillin-binding protein 2 [K05364]
  dacB (H4N58_17730): D-alanyl-D-alanine carboxypeptidase/D-alanyl-D-alanine-endopeptidase [K07259; EC 3.4.16.4, 3.4.21.-]
  H4N58_14050: D-alanyl-D-alanine carboxypeptidase family protein [K07260; EC 3.4.17.14]
  H4N58_20195: D-alanyl-D-alanine carboxypeptidase family protein [K07260; EC 3.4.17.14]

Name of this pathway: Peptidoglycan biosynthesis - Mumia sp. ZJ1417
KEGG pathway muz00550
Class: Metabolism > Glycan biosynthesis and metabolism
